Organism: Thermopolyspora flexuosa. Proteins placed by automatic annotation (unreviewed entries).

Other members. Genes: FHX40_1588 (A0A543IWF9)

Pathway: L-phenylalanine degradation (amino-acid degradation) in Thermopolyspora flexuosa.
